Organism: Petunia axillaris
Source: MapMan bin assignment (PLAZA 5.0)

Genes assigned to this bin (5):
Peaxi162Scf00063g00310, Peaxi162Scf00156g00112, Peaxi162Scf00253g00723, Peaxi162Scf00344g01012, Peaxi162Scf01333g00139

MapMan bin: Protein modification > phosphorylation > protein tyrosine phosphatase (PTP) superfamily > atypical PTP phosphatase (PFA-DSP)
Identifier: 18.4.24.4
Parent bin: Protein modification > phosphorylation > protein tyrosine phosphatase (PTP) superfamily
